Organism: Triticum turgidum
Source: MapMan bin assignment (PLAZA 5.0)

Genes assigned to this bin (13):
TRITD3Av1G106380, TRITD3Bv1G114360, TRITD4Av1G000570, TRITD4Av1G018340, TRITD4Av1G177710, TRITD4Bv1G026340, TRITD4Bv1G152240, TRITD4Bv1G174140, TRITD6Av1G022150, TRITD7Av1G173770, TRITD7Av1G247000, TRITD7Bv1G130650, TRITD7Bv1G195020

MapMan bin: Solute transport > carrier-mediated transport > APC superfamily > metal cation transporter (NRAMP)
Identifier: 24.2.3.10
Parent bin: Solute transport > carrier-mediated transport > APC superfamily
